Predicted complex CAND2-MTOR-XPO6
Organism: Homo sapiens
Complex Portal accession: CPX-17334

Components:
- CAND2 (Cullin-associated NEDD8-dissociated protein 2, UniProt O75155)
- MTOR (Serine/threonine-protein kinase mTOR, UniProt P42345)
- XPO6 (Exportin-6, UniProt Q96QU8)

hu.MAP: huMAP3_09379.1
Evidence: machine learning method evidence used in automatic assertion (ECO:0008004)